Cobalamin transport and metabolism - Anaeromyxobacter oryzae
KEGG pathway aory04980
Organism: Anaeromyxobacter oryzae (Prokaryotes > Bacteria > Myxococcota > Anaeromyxobacter)
Genes are placed on KEGG's reference pathway by orthology. The organism may not use every step.
Class: Organismal Systems > Digestive system

[Interactions and regulation (reference wiring, genes placed by orthology)]
* AMOR_11880 [MMAB] activates Cob(II)alamin by binding.
* Cobamide coenzyme binds AMOR_55060 [MMAA].

[Genes]
* AMOR_11880: ATP--cob(I)alamin adenosyltransferase [K00798; EC 2.5.1.17]
* AMOR_55060: GTPase [K07588; EC 3.6.5.-]
* AMOR_26040: methionine synthase [K00548; EC 2.1.1.13]
